Biotin biosynthesis in Chitinophaga cymbidii

Class: Cofactor biosynthesis. Proteins placed by automatic annotation (unreviewed entries).

Sub-pathway: 7,8-diaminononanoate from 8-amino-7-oxononanoate (SAM route)
Step 1 of 1: adenosylmethionine--8-amino-7-oxononanoate transaminase (EC 2.6.1.62). Genes: bioA (CCY01nite_41990, A0A512RQH3)
  (8S)-8-amino-7-oxononanoate + S-adenosyl-L-methionine = S-adenosyl-4-methylsulfanyl-2-oxobutanoate + (7R,8S)-7,8-diammoniononanoate [RHEA:16861]

Sub-pathway: biotin from 7,8-diaminononanoate
Step 1 of 2: dethiobiotin synthase (EC 6.3.3.3). Genes: bioD (CCY01nite_45850, A0A512RRJ9)
  (7R,8S)-7,8-diammoniononanoate + CO2 + ATP = (4R,5S)-dethiobiotin + ADP + phosphate + 3 H(+) [RHEA:15805]
  (7R,8S)-8-amino-7-(carboxyamino)nonanoate + ATP = (4R,5S)-dethiobiotin + ADP + phosphate + H(+) [RHEA:63684]
Step 2 of 2: biotin synthase (EC 2.8.1.6). Genes: bioB (CCY01nite_51390, A0A512RT54)
  (4R,5S)-dethiobiotin + (sulfur carrier)-SH + 2 reduced [2Fe-2S]-[ferredoxin] + 2 S-adenosyl-L-methionine = (sulfur carrier)-H + biotin + 2 5'-deoxyadenosine + 2 L-methionine + 2 oxidized [2Fe-2S]-[ferredoxin] [RHEA:22060]
